# Biosynthesis of various other secondary metabolites - Rhizobium johnstonii
KEGG pathway rle00997
Organism: Rhizobium johnstonii (Prokaryotes > Bacteria > Alphaproteobacteria > Rhizobium)
Derived from the reference map by orthology, which does not show that the pathway is active here.
Class: Metabolism > Biosynthesis of other secondary metabolites

[Reactions]
L-Lysine => N6-Hydroxy-L-lysine. L-Lysine + Oxygen + NADPH + H+ <=> N6-Hydroxy-L-lysine + NADP+ + H2O (R00448, EC 1.14.13.59). Catalysed by lysine N6-hydroxylase: vbsO (pRL120314).
N6-Hydroxy-L-lysine => N6-Acetyl-N6-hydroxy-L-lysine. Acetyl-CoA + N6-Hydroxy-L-lysine <=> CoA + N6-Acetyl-N6-hydroxy-L-lysine (R03168, EC 2.3.1.102). Catalysed by acetyl CoA:N6-hydroxylysine acetyl transferase: vbsA (pRL120316).
